Lysine biosynthesis - Stutzerimonas frequens
KEGG pathway psed00300
Organism: Stutzerimonas frequens (Prokaryotes > Bacteria > other Gammaproteobacteria > Stutzerimonas)
The steps and any description are KEGG's general ones. This genome's genes are matched to them by orthology.
Only part of this genome's gene assignments is listed here.
Class: Metabolism > Amino acid metabolism

## Lysine biosynthesis, succinyl-DAP pathway, aspartate => lysine (module M00016, complete in this genome)
Step 1: L-Aspartate => 4-Phospho-L-aspartate. ATP + L-Aspartate <=> ADP + 4-Phospho-L-aspartate (R00480, EC 2.7.2.4). Catalysed by aspartate kinase: DM292_12595, DM292_17920.
Step 2: 4-Phospho-L-aspartate => L-Aspartate 4-semialdehyde. L-Aspartate 4-semialdehyde + Orthophosphate + NADP+ <=> 4-Phospho-L-aspartate + NADPH + H+ (R02291, EC 1.2.1.11). Catalysed by aspartate-semialdehyde dehydrogenase: asd (DM292_10685).
Step 3: L-Aspartate 4-semialdehyde => (2S,4S)-4-Hydroxy-2,3,4,5-tetrahydrodipicolinate. L-Aspartate 4-semialdehyde + Pyruvate <=> (2S,4S)-4-Hydroxy-2,3,4,5-tetrahydrodipicolinate + H2O (R10147, EC 4.3.3.7). Catalysed by 4-hydroxy-tetrahydrodipicolinate synthase: DM292_04785.
Step 4: (2S,4S)-4-Hydroxy-2,3,4,5-tetrahydrodipicolinate => 2,3,4,5-Tetrahydrodipicolinate. 2,3,4,5-Tetrahydrodipicolinate + NAD+ + H2O <=> (2S,4S)-4-Hydroxy-2,3,4,5-tetrahydrodipicolinate + NADH + H+ (R04198, EC 1.17.1.8). Catalysed by 4-hydroxy-tetrahydrodipicolinate reductase: DM292_01990. Alternatively: 2,3,4,5-Tetrahydrodipicolinate + NADP+ + H2O <=> (2S,4S)-4-Hydroxy-2,3,4,5-tetrahydrodipicolinate + NADPH + H+ (R04199, EC 1.17.1.8). Catalysed by 4-hydroxy-tetrahydrodipicolinate reductase: DM292_01990.
Step 5: 2,3,4,5-Tetrahydrodipicolinate => N-Succinyl-2-L-amino-6-oxoheptanedioate. Succinyl-CoA + 2,3,4,5-Tetrahydrodipicolinate + H2O <=> CoA + N-Succinyl-2-L-amino-6-oxoheptanedioate (R04365, EC 2.3.1.117). Catalysed by 2,3,4,5-tetrahydropyridine-2,6-dicarboxylate N-succinyltransferase: dapD (DM292_04535).
Step 6: N-Succinyl-2-L-amino-6-oxoheptanedioate <=> N-Succinyl-LL-2,6-diaminoheptanedioate. N-Succinyl-LL-2,6-diaminoheptanedioate + 2-Oxoglutarate <=> N-Succinyl-2-L-amino-6-oxoheptanedioate + L-Glutamate (R04475, EC 2.6.1.17). Catalysed by N-succinyldiaminopimelate aminotransferase: dapC (DM292_04555).
Step 7: N-Succinyl-LL-2,6-diaminoheptanedioate => LL-2,6-Diaminoheptanedioate. N-Succinyl-LL-2,6-diaminoheptanedioate + H2O <=> Succinate + LL-2,6-Diaminoheptanedioate (R02734, EC 3.5.1.18). Catalysed by succinyl-diaminopimelate desuccinylase: DM292_05295.
Step 8: LL-2,6-Diaminoheptanedioate <=> meso-2,6-Diaminoheptanedioate (R02735, EC 5.1.1.7). Catalysed by diaminopimelate epimerase: DM292_16155.
Step 9: meso-2,6-Diaminoheptanedioate => L-Lysine. meso-2,6-Diaminoheptanedioate <=> L-Lysine + CO2 (R00451, EC 4.1.1.20). Catalysed by diaminopimelate decarboxylase: lysA (DM292_16150), DM292_17285.

## Further reactions
* meso-2,6-Diaminoheptanedioate => UDP-N-acetylmuramoyl-L-alanyl-gamma-D-glutamyl-meso-2,6-diaminopimelate. ATP + UDP-N-acetylmuramoyl-L-alanyl-D-glutamate + meso-2,6-Diaminoheptanedioate <=> ADP + Orthophosphate + UDP-N-acetylmuramoyl-L-alanyl-gamma-D-glutamyl-meso-2,6-diaminopimelate (R02788, EC 6.3.2.13). Catalysed by UDP-N-acetylmuramoyl-L-alanyl-D-glutamate--2,6-diaminopimelate ligase: DM292_13880.
* UDP-N-acetylmuramoyl-L-alanyl-gamma-D-glutamyl-meso-2,6-diaminopimelate => UDP-N-acetylmuramoyl-L-alanyl-D-glutamyl-6-carboxy-L-lysyl-D-alanyl-D-alanine. ATP + UDP-N-acetylmuramoyl-L-alanyl-gamma-D-glutamyl-meso-2,6-diaminopimelate + D-Alanyl-D-alanine <=> ADP + Orthophosphate + UDP-N-acetylmuramoyl-L-alanyl-D-glutamyl-6-carboxy-L-lysyl-D-alanyl-D-alanine (R04617, EC 6.3.2.10). Catalysed by UDP-N-acetylmuramoyl-tripeptide--D-alanyl-D-alanine ligase: DM292_13875.
* L-Homoserine <=> L-Aspartate 4-semialdehyde. L-Homoserine + NAD+ <=> L-Aspartate 4-semialdehyde + NADH + H+ (R01773, EC 1.1.1.3). Catalysed by homoserine dehydrogenase: DM292_13285.
* L-Homoserine <=> L-Aspartate 4-semialdehyde. L-Homoserine + NADP+ <=> L-Aspartate 4-semialdehyde + NADPH + H+ (R01775, EC 1.1.1.3). Catalysed by homoserine dehydrogenase: DM292_13285.

## Modules complete in this genome
* Lysine biosynthesis, succinyl-DAP pathway, aspartate => lysine (M00016)
